One subsystem of EMBL GEMs Ferrimicrobium acidiphilum DSM 19497, a genome-scale metabolic model of Ferrimicrobium acidiphilum DSM 19497: 3 reactions and 1 gene.
The model file names no subsystems; reactions are grouped by the subsystem or pathway that their identifiers have in BiGG, VMH, KEGG or MetaCyc, so a group may be only a fragment of its pathway.

reaction | equation | compartment | EC | gene rule | PMID
Acetoin dehydrogenase | NAD+ + R Acetoin → H+ + NADH + Diacetyl | cytosol | 1.1.1.303 | FEAC_RS11500 [WP_035390600_1] | -
Acetoin dehydrogenase | NADP+ + R Acetoin → H+ + NADPH + Diacetyl | cytosol | - | FEAC_RS11500 [WP_035390600_1] | -
HCO3 equilibration reaction | CO2 + H2O ⇌ H+ + Bicarbonate | cytosol | 4.2.1.1 | none (spontaneous) | -

Subsystem: Butanoate metabolism